One subsystem of AGORA2 Shigella dysenteriae Sd197, a genome-scale metabolic model of Shigella dysenteriae Sd197, version 2.01: 3 reactions and 2 genes.

reaction | equation | compartment | EC | gene rule | PMID
6, 7-Dihydropteridine Reductase | 6,7-dihydrobiopterin + H+ + NADH → NAD+ + 5,6,7,8-tetrahydrobiopterin | cytosol | 1.5.1.34 | g.231.peg.5171 | -
GTP Cyclohydrolase I | GTP + H2O → 7,8-dihydroneopterin 3-triphosphate(4-) + Formate + H+ | cytosol | 3.5.4.16 | 300267.13.2564_1.peg | -
NADPH:6, 7-Dihydropteridine Oxidoreductase Ec:1.5.1.34 | 6,7-dihydrobiopterin + H+ + NADPH → NADP+ + 5,6,7,8-tetrahydrobiopterin | cytosol | - | g.231.peg.5171 | -

Subsystem: Tetrahydrobiopterin metabolism